A KEGG organism pathway
Organism: Nitrosococcus watsonii (Prokaryotes > Bacteria > other Gammaproteobacteria > Nitrosococcus)
The steps and any description are KEGG's general ones. This genome's genes are matched to them by orthology.

Reaction sequence 1
1) L-Glutamate => L-Glutamyl-tRNA(Glu). tRNA(Glu) + L-Glutamate + ATP <=> L-Glutamyl-tRNA(Glu) + Diphosphate + AMP (R05578, EC 6.1.1.17). Catalysed by glutamyl-tRNA synthetase: Nwat_0365.
2) L-Glutamyl-tRNA(Glu) => (S)-4-Amino-5-oxopentanoate. L-Glutamyl-tRNA(Glu) + NADPH + H+ <=> (S)-4-Amino-5-oxopentanoate + tRNA(Glu) + NADP+ (R04109, EC 1.2.1.70). Catalysed by glutamyl-tRNA reductase: Nwat_2580.
3) (S)-4-Amino-5-oxopentanoate => 5-Aminolevulinate. 5-Aminolevulinate <=> (S)-4-Amino-5-oxopentanoate (R02272, EC 5.4.3.8). Catalysed by glutamate-1-semialdehyde 2,1-aminomutase: Nwat_2495.
4) 5-Aminolevulinate => Porphobilinogen. 2 5-Aminolevulinate <=> Porphobilinogen + 2 H2O (R00036, EC 4.2.1.24). Catalysed by porphobilinogen synthase: Nwat_0545.
5) Porphobilinogen => Hydroxymethylbilane. 4 Porphobilinogen + H2O <=> Hydroxymethylbilane + 4 Ammonia (R00084, EC 2.5.1.61). Catalysed by hydroxymethylbilane synthase: Nwat_2588.
6) Hydroxymethylbilane => Uroporphyrinogen III. Hydroxymethylbilane <=> Uroporphyrinogen III + H2O (R03165, EC 4.2.1.75). Catalysed by uroporphyrinogen-III synthase: Nwat_2587.
7) Uroporphyrinogen III => Coproporphyrinogen III. Uroporphyrinogen III <=> Coproporphyrinogen III + 4 CO2 (R03197, EC 4.1.1.37). Catalysed by uroporphyrinogen decarboxylase: Nwat_3065.
8) Coproporphyrinogen III => Protoporphyrinogen IX. Coproporphyrinogen III + Oxygen <=> Protoporphyrinogen IX + 2 CO2 + 2 H2O (R03220, EC 1.3.3.3). Catalysed by coproporphyrinogen III oxidase: Nwat_0264.
9) Protoporphyrinogen IX => Protoporphyrin. Protoporphyrinogen IX + 3 Acceptor <=> Protoporphyrin + 3 Reduced acceptor (R12605, EC 1.3.99.-). Catalysed by protoporphyrinogen IX oxidase: Nwat_2891.
10) Protoporphyrin => Heme. Protoporphyrin + Fe2+ <=> Heme + 2 H+ (R00310, EC 4.98.1.1). Catalysed by protoporphyrin/coproporphyrin ferrochelatase: Nwat_1590.

Reaction sequence 2
1) L-Glutamyl-tRNA(Glu) => (S)-4-Amino-5-oxopentanoate. Reaction R04109 (Nwat_2580), as in step 2 of reaction sequence 1.
2) (S)-4-Amino-5-oxopentanoate => 5-Aminolevulinate. Reaction R02272 (Nwat_2495), as in step 3 of reaction sequence 1.
3) 5-Aminolevulinate => Porphobilinogen. Reaction R00036 (Nwat_0545), as in step 4 of reaction sequence 1.
4) Porphobilinogen => Hydroxymethylbilane. Reaction R00084 (Nwat_2588), as in step 5 of reaction sequence 1.
5) Hydroxymethylbilane => Uroporphyrinogen III. Reaction R03165 (Nwat_2587), as in step 6 of reaction sequence 1.
6) Uroporphyrinogen III => Precorrin 2. 2 S-Adenosyl-L-methionine + Uroporphyrinogen III <=> 2 S-Adenosyl-L-homocysteine + Precorrin 2 (R03194, EC 2.1.1.107). Catalysed by uroporphyrin-III C-methyltransferase / precorrin-2 dehydrogenase / sirohydrochlorin ferrochelatase: Nwat_2245; uroporphyrin-III C-methyltransferase: Nwat_2586.
7) Precorrin 2 => Sirohydrochlorin. Precorrin 2 + NAD+ <=> Sirohydrochlorin + NADH + H+ (R03947, EC 1.3.1.76). Catalysed by uroporphyrin-III C-methyltransferase / precorrin-2 dehydrogenase / sirohydrochlorin ferrochelatase: Nwat_2245.
8) Sirohydrochlorin => Siroheme. Siroheme + 2 H+ <=> Fe2+ + Sirohydrochlorin (R02864, EC 4.99.1.4). Catalysed by uroporphyrin-III C-methyltransferase / precorrin-2 dehydrogenase / sirohydrochlorin ferrochelatase: Nwat_2245.

Further reactions
* Cob(II)yrinate a,c diamide => Adenosyl cobyrinate a,c diamide. 2 ATP + 2 Cob(II)yrinate a,c diamide + [Reduced NADPH---hemoprotein reductase] <=> 2 Triphosphate + 2 Adenosyl cobyrinate a,c diamide + [Oxidized NADPH---hemoprotein reductase] (R12184, EC 2.5.1.17). Catalysed by cob(I)alamin adenosyltransferase: Nwat_2241.
* N1-(5-Phospho-alpha-D-ribosyl)-5,6-dimethylbenzimidazole => alpha-Ribazole. N1-(5-Phospho-alpha-D-ribosyl)-5,6-dimethylbenzimidazole + H2O <=> alpha-Ribazole + Orthophosphate (R04594, EC 3.1.3.73). Catalysed by alpha-ribazole phosphatase: Nwat_1727.
* Coproporphyrin III => Fe-coproporphyrin III. Fe-coproporphyrin III + 2 H+ <=> Coproporphyrin III + Fe2+ (R11329, EC 4.99.1.9). Catalysed by protoporphyrin/coproporphyrin ferrochelatase: Nwat_1590.
* Cob(I)yrinate a,c diamide => Adenosyl cobyrinate a,c diamide. Cob(I)yrinate a,c diamide + ATP <=> Adenosyl cobyrinate a,c diamide + Triphosphate (R05220, EC 2.5.1.17). Catalysed by cob(I)alamin adenosyltransferase: Nwat_2241.
* Uroporphyrinogen I => Coproporphyrinogen I. Uroporphyrinogen I <=> Coproporphyrinogen I + 4 CO2 (R04972, EC 4.1.1.37). Catalysed by uroporphyrinogen decarboxylase: Nwat_3065.
* Fe2+ => Fe3+. Oxygen + 4 Fe2+ + 4 H+ <=> 4 Fe3+ + 2 H2O (R00078, EC 1.16.3.1). Catalysed by bacterioferritin: Nwat_1420, Nwat_1678.
* Heme => Heme O. Heme + H2O + trans,trans-Farnesyl diphosphate <=> Heme O + Diphosphate (R07411, EC 2.5.1.141). Catalysed by heme o synthase: Nwat_3090.
* Heme O => Heme A. Heme O + H2O + 2 Acceptor <=> Heme A + 2 Reduced acceptor (R07412, EC 1.17.99.9). Catalysed by heme a synthase: Nwat_3091.
* Cob(I)alamin => Cobamide coenzyme. ATP + Cob(I)alamin <=> Triphosphate + Cobamide coenzyme (R01492, EC 2.5.1.17). Catalysed by cob(I)alamin adenosyltransferase: Nwat_2241.
* Cobinamide => Adenosyl cobinamide. ATP + Cobinamide <=> Triphosphate + Adenosyl cobinamide (R07268, EC 2.5.1.17). Catalysed by cob(I)alamin adenosyltransferase: Nwat_2241.

This pathway is Porphyrin metabolism - Nitrosococcus watsonii.
KEGG pathway nwa00860
Class: Metabolism > Metabolism of cofactors and vitamins

Porphyrins are a group of chemical compounds with the backbone ring structure consisting of four linked pyrrole units. Metal complexes of porphyrins, as well as those of corrinoids with the one-carbon shorter ring structure, play important biological roles. They include iron-containing heme, magnesium-containing chlorophyll, nickel-containing coenzyme F430 and cobalt-containing cobamide (such as vitamin B12 coenzyme) as shown in this map.

Modules complete in this genome
* Heme biosynthesis, plants and bacteria, glutamate => heme (M00121)
* Siroheme biosynthesis, glutamyl-tRNA => siroheme (M00846)
